L-lysine biosynthesis via DAP pathway in Actinomadura litoris

Class: Amino-acid biosynthesis. Proteins placed by automatic annotation (unreviewed entries).

Sub-pathway: (S)-tetrahydrodipicolinate from L-aspartate
Step 1 of 4: aspartate kinase (EC 2.7.2.4). Genes: GNZ18_15615 (A0A7K1L0R6)
  L-aspartate + ATP = 4-phospho-L-aspartate + ADP [RHEA:23776]
Step 2 of 4: aspartate-semialdehyde dehydrogenase (EC 1.2.1.11). Genes: asd (GNZ18_01790, A0A7K1KT38)
  L-aspartate 4-semialdehyde + phosphate + NADP(+) = 4-phospho-L-aspartate + NADPH + H(+) [RHEA:24284]
Step 3 of 4: 4-hydroxy-tetrahydrodipicolinate synthase (EC 4.3.3.7). Genes: dapA (GNZ18_26260, A0A7K1L6Z4), dapA (GNZ18_32560, A0A7K1LA42)
  L-aspartate 4-semialdehyde + pyruvate = (2S,4S)-4-hydroxy-2,3,4,5-tetrahydrodipicolinate + H2O + H(+) [RHEA:34171]
Step 4 of 4: 4-hydroxy-tetrahydrodipicolinate reductase (EC 1.17.1.8). Genes: dapB (GNZ18_26165, A0A7K1L6K3)
  (S)-2,3,4,5-tetrahydrodipicolinate + NADP(+) + H2O = (2S,4S)-4-hydroxy-2,3,4,5-tetrahydrodipicolinate + NADPH + H(+) [RHEA:35331]
  (S)-2,3,4,5-tetrahydrodipicolinate + NAD(+) + H2O = (2S,4S)-4-hydroxy-2,3,4,5-tetrahydrodipicolinate + NADH + H(+) [RHEA:35323]

Sub-pathway: DL-2,6-diaminopimelate from LL-2,6-diaminopimelate
Step 1 of 1: diaminopimelate epimerase (EC 5.1.1.7). Genes: dapF (GNZ18_26465, A0A7K1L6R6)
  (2S,6S)-2,6-diaminopimelate = meso-2,6-diaminopimelate [RHEA:15393]

Sub-pathway: L-lysine from DL-2,6-diaminopimelate
Step 1 of 1: diaminopimelate decarboxylase (EC 4.1.1.20). Genes: lysA (GNZ18_10010, A0A7K1KXP8)
  meso-2,6-diaminopimelate + H(+) = L-lysine + CO2 [RHEA:15101]
